Organism: Chryseolinea soli. Proteins placed by automatic annotation (unreviewed entries).

Member: 6-carboxytetrahydropterin synthase (EC 4.1.2.50). Genes: D4L85_03785 (A0A385SEX2), D4L85_21885 (A0A385SMR5)
  7,8-dihydroneopterin 3'-triphosphate + H2O = 6-carboxy-5,6,7,8-tetrahydropterin + triphosphate + acetaldehyde + 2 H(+) [RHEA:27966]
Member: 7-carboxy-7-deazaguanine synthase (EC 4.3.99.3). Genes: queE (D4L85_03815, A0A385SIL1)
  6-carboxy-5,6,7,8-tetrahydropterin + H(+) = 7-carboxy-7-carbaguanine + NH4(+) [RHEA:27974]

Pathway: 7-cyano-7-deazaguanine biosynthesis (purine metabolism) in Chryseolinea soli.
